Atrazine degradation - Ancylobacter novellus
KEGG pathway sno00791
Organism: Ancylobacter novellus (Prokaryotes > Bacteria > Alphaproteobacteria > Ancylobacter)
Projected from a reference pathway through KEGG orthologs, so not all of it need apply to this organism.
Class: Metabolism > Xenobiotics biodegradation and metabolism

## Reactions
Urea => CO2. Urea + H2O <=> CO2 + 2 Ammonia (R00131, EC 3.5.1.5). Catalysed by urease subunit alpha: Snov_1390; urease subunit gamma/beta: Snov_1389.
Urea => Urea-1-carboxylate. ATP + Urea + HCO3- <=> ADP + Orthophosphate + Urea-1-carboxylate (R00774, EC 6.3.4.6). Catalysed by urea/guanidine carboxylase: Snov_1575.
Urea-1-carboxylate => CO2. Urea-1-carboxylate + H2O <=> 2 CO2 + 2 Ammonia (R00005, EC 3.5.1.54). Catalysed by allophanate hydrolase: Snov_3775.
Urea => HCO3-. Urea + 2 H2O <=> HCO3- + 2 Ammonia (R13420, EC 3.5.1.5). Catalysed by urease subunit alpha: Snov_1390; urease subunit gamma/beta: Snov_1389.
1-Carboxybiuret => Urea-1,3-dicarboxylate. 1-Carboxybiuret + H2O <=> Urea-1,3-dicarboxylate + Ammonia (R12333, EC 3.5.1.131). Catalysed by 1-carboxybiuret hydrolase: Snov_0644.
Biuret => Urea-1-carboxylate. Biuret + H2O <=> Urea-1-carboxylate + Ammonia (R05563, EC 3.5.1.84). Catalysed by biuret amidohydrolase: Snov_2437.
ATP + Guanidine + HCO3- <=> ADP + Orthophosphate + Carboxyguanidine (R13626, EC 6.3.4.26). Catalysed by urea/guanidine carboxylase: Snov_1575.
Triuret + H2O <=> 1-Carboxybiuret + Ammonia (R13636, EC 3.5.2.-). Catalysed by triuret hydrolase: Snov_2437.
